# Coenzyme metabolism > lipoic acid biosynthesis > lipoyltransferase

Organism: Vaccinium macrocarpon
Source: MapMan bin assignment (PLAZA 5.0)

Genes assigned to this bin (3):
- vmacro21025
- vmacro21593
- vmacro21595

Identifier: 7.15.2
Parent bin: Coenzyme metabolism > lipoic acid biosynthesis
